One subsystem of Gut microbiome atlas model msp_0460, a genome-scale metabolic model of unclassified Bacteroides (metagenomic species pangenome msp_0460): 13 reactions.
The model file names no subsystems; reactions are grouped by the subsystem or pathway that their identifiers have in BiGG, VMH, KEGG or MetaCyc, so a group may be only a fragment of its pathway.

1. L-Tyrosine:2-oxoglutarate aminotransferase, EC 2.6.1.1, 2.6.1.1, 2.6.1.9, 2.6.1.5, 2.6.1.57, 2.6.1.9
   2-Oxoglutarate + L-Tyrosine ⇌ L-Glutamate + p-hydroxyphenylpyruvate  (cytosol)

2. O-Succinylbenzoate:CoA ligase (AMP-forming), EC 6.2.1.26
   ATP + CoA + H+ + Succinylbenzoate → PPi + AMP + Succinylbenzoyl-CoA  (cytosol)

3. Octaprenyl-hydroxybenzoate decarboxylase, EC 4.1.1.-
   H+ + 3-Octaprenyl-4-hydroxybenzoate → CO2 + 2-Octaprenylphenol  (cytosol)

4. 2-octaprenyl-6-hydroxyphenol methylase, EC 2.1.1.64
   S-Adenosyl-L-methionine + 2-Octaprenyl-6-hydroxyphenol → S-Adenosyl-homocysteine + H+ + 2-Octaprenyl-6-methoxyphenol  (cytosol)

5. 3-demethylubiquinone-9 3-o-methyltransferase, EC 2.1.1.64
   S-Adenosyl-L-methionine + 2-Octaprenyl-3-methyl-5-hydroxy-6-methoxy-1,4-benzoquinone ⇌ S-Adenosyl-homocysteine + Ubiquinone-8  (cytosol)

6. S-adenosyl-L-methionine:3-polyprenylcatechol 1-O-methyltransferase, EC 2.1.1.-
   S-Adenosyl-L-methionine + 3-Polyprenylcatechol ⇌ S-Adenosyl-homocysteine + 2-Polyprenyl-6-methoxyphenol  (cytosol)

7. rxn03397, EC 2.1.1.-
   S-Adenosyl-L-methionine + 2-Octaprenyl-6-methoxy-1,4-benzoquinone → S-Adenosyl-homocysteine + H+ + 2-Octaprenyl-3-methyl-6-methoxy-1,4-benzoquinone  (cytosol)

8. rxn04674, EC 2.1.1.-
   S-Adenosyl-L-methionine + Demethylphylloquinone → S-Adenosyl-homocysteine + H+ + Vitamin K1  (cytosol)

9. S-adenosyl-L-methionine:gamma-tocopherol 5-O-methyltransferase, EC 2.1.1.95
   S-Adenosyl-L-methionine + gamma-Tocopherol → S-Adenosyl-homocysteine + H+ + Vitamin E  (cytosol)

10. s-adenosylmethione:2-demethylmenaquinol methyltransferase, EC 2.1.1.-
   S-Adenosyl-L-methionine + H+ + 2dmmq7 → S-Adenosyl-homocysteine + mql7  (cytosol)

11. rxn07332, EC 2.1.1.-, 2.1.1.295
   S-Adenosyl-L-methionine + 2-Methyl-6-phytylquinol → S-Adenosyl-homocysteine + H+ + 2,3-Dimethyl-5-phytylquinol  (cytosol)

12. rxn07335, EC 2.1.1.95
   S-Adenosyl-L-methionine + delta-Tocopherol → S-Adenosyl-homocysteine + H+ + beta-Tocopherol  (cytosol)

13. rxn11642, EC 4.1.1.-
   CO2 + 2-Polyprenylphenol ⇌ H+ + 4-Hydroxy-3-polyprenylbenzoate  (cytosol)

Subsystem: Ubiquinone and other terpenoid-quinone biosynthesis